Organism: Pseudothermotoga lettingae TMO. Proteins placed by automatic annotation (unreviewed entries).

Sub-pathway: D-fructose 6-phosphate from N-acetylneuraminate
Step 3 of 5: N-acylglucosamine-6-phosphate 2-epimerase (EC 5.1.3.9). Genes: Tlet_0111 (A8F3E7)
  an N-acyl-D-glucosamine 6-phosphate = an N-acyl-D-mannosamine 6-phosphate [RHEA:23932]

Pathway: N-acetylneuraminate degradation (amino-sugar metabolism) in Pseudothermotoga lettingae TMO.
